EMBL GEMs Buchnera aphidicola str APS Acyrthosiphon pisum: Threonine and Lysine Metabolism
Organism: Buchnera aphidicola str APS Acyrthosiphon pisum
14 reactions and 11 genes.
The model file names no subsystems; reactions are grouped by the subsystem or pathway that their identifiers have in BiGG, VMH, KEGG or MetaCyc, so a group may be only a fragment of its pathway.

- L-Aspartate + ATP <-> 4-Phospho-L-aspartate + ADP in the cytosol. Aspartate kinase (EC 2.7.2.4), encoded by NP_240025.1.
- L-Aspartate 4-semialdehyde + NADP+ + Phosphate <-> 4-Phospho-L-aspartate + H+ + NADPH in the cytosol. Aspartate-semialdehyde dehydrogenase (EC 1.2.1.11), encoded by NP_240260.1.
- L-Allo-threonine + NADP+ <-> L-2-Amino-3-oxobutanoate + H+ + NADPH in the cytosol. L-allo-threonine dehydrogenase (EC 1.1.1.381), no gene assigned.
- L-Homoserine + NADP+ <-> L-Aspartate 4-semialdehyde + H+ + NADPH in the cytosol. Homoserine dehydrogenase (NADPH) (EC 1.1.1.3), encoded by NP_240025.1.
- L-Aspartate 4-semialdehyde + Pyruvate -> 2,3-Dihydrodipicolinate + H+ + 2 H2O in the cytosol. Dihydrodipicolinate synthase, encoded by NP_239929.1.
- 2,3-Dihydrodipicolinate + H+ + NADPH -> NADP+ + 2,3,4,5-Tetrahydrodipicolinate in the cytosol. Dihydrodipicolinate reductase (NADPH) (EC 1.3.1.26), encoded by NP_239978.1.
- H2O + Succinyl-CoA + 2,3,4,5-Tetrahydrodipicolinate -> CoA + N-Succinyl-2-L-amino-6-oxoheptanedioate in the cytosol. Tetrahydrodipicolinate succinylase (EC 2.3.1.117), encoded by NP_240058.1.
- 2-Oxoglutarate + N-Succinyl-LL-2,6-diaminoheptanedioate <-> L-Glutamate + N-Succinyl-2-L-amino-6-oxoheptanedioate in the cytosol. Succinyldiaminopimelate transaminase (EC 2.6.1.17), encoded by NP_240341.1.
- ATP + L-Homoserine -> ADP + H+ + O-Phospho-L-homoserine in the cytosol. Homoserine kinase (EC 2.7.1.39), encoded by NP_240024.1.
- H2O + O-Phospho-L-homoserine -> Phosphate + L-Threonine in the cytosol. Threonine synthase (EC 4.2.3.1), encoded by NP_240023.1.
- H2O + L-Threonine O-3-phosphate -> Phosphate + L-Threonine in the periplasm. Phospho-L-threonine phosphatase (periplasmic) (EC 3.1.3), no gene assigned.
- H2O + N-Succinyl-LL-2,6-diaminoheptanedioate -> LL-2,6-Diaminoheptanedioate + Succinate in the cytosol. Succinyl-diaminopimelate desuccinylase (EC 3.5.1.18), encoded by NP_239928.1.
- LL-2,6-Diaminoheptanedioate <-> Meso-2,6-Diaminoheptanedioate in the cytosol. Diaminopimelate epimerase (EC 5.1.1.7), encoded by NP_240392.2.
- Meso-2,6-Diaminoheptanedioate + H+ -> CO2 + L-Lysine in the cytosol. Diaminopimelate decarboxylase (EC 4.1.1.20), encoded by NP_240250.1.

Genes: NP_240260.1, NP_240025.1, NP_240250.1, NP_240392.2, NP_239978.1, NP_239929.1, NP_240024.1, NP_239928.1, NP_240341.1, NP_240058.1, NP_240023.1